Glycerolipid metabolism - Lentzea xerophila
KEGG pathway lxr00561
Organism: Lentzea xerophila (Prokaryotes > Bacteria > Actinomycetota > Lentzea)
The steps and any description are KEGG's general ones. This genome's genes are matched to them by orthology.
Only part of this genome's gene assignments is listed here.
Class: Metabolism > Lipid metabolism

## Reactions
- 1-Acyl-sn-glycerol 3-phosphate => Phosphatidate. Phosphatidate + CoA <=> 1-Acyl-sn-glycerol 3-phosphate + Acyl-CoA (R02241, EC 2.3.1.51). Catalysed by 1-acyl-sn-glycerol-3-phosphate acyltransferase: ACRSBM_28330, ACRSBM_29935, ACRSBM_30050.
- Glycerol => sn-Glycerol 3-phosphate. ATP + Glycerol <=> ADP + sn-Glycerol 3-phosphate (R00847, EC 2.7.1.30). Catalysed by glycerol kinase: glpK (ACRSBM_00790), glpK (ACRSBM_11695), glpK (ACRSBM_19485), glpK (ACRSBM_19500).
- Digalactosyl-diacylglycerol => 1,2-Diacyl-3-beta-D-galactosyl-sn-glycerol. Digalactosyl-diacylglycerol + H2O <=> 1,2-Diacyl-3-beta-D-galactosyl-sn-glycerol + D-Galactose (R04470, EC 3.2.1.22). Catalysed by alpha-galactosidase: ACRSBM_12965, ACRSBM_33915.
- Glycerone => Glycerone phosphate. Phosphoenolpyruvate + Glycerone <=> Pyruvate + Glycerone phosphate (R01012, EC 2.7.1.121). Catalysed by phosphoenolpyruvate---glycerone phosphotransferase subunit DhaK: dhaK (ACRSBM_03015); phosphoenolpyruvate---glycerone phosphotransferase subunit DhaL: dhaL (ACRSBM_03020); phosphoenolpyruvate---glycerone phosphotransferase subunit DhaM: dhaM (ACRSBM_03025).
- D-Glycerate => 2-Phospho-D-glycerate. D-Glycerate + ATP <=> 2-Phospho-D-glycerate + ADP (R08572, EC 2.7.1.165). Catalysed by glycerate 2-kinase: ACRSBM_04460.
